NAD(+) biosynthesis in Xylella fastidiosa M23

Class: Cofactor biosynthesis. Proteins placed by automatic annotation (unreviewed entries).

Sub-pathway: NAD(+) from deamido-NAD(+) (L-Gln route)
Step 1 of 1: NAD(+) synthase (glutamine-hydrolyzing) (EC 6.3.5.1). Genes: nadE (XfasM23_0887, B2I4M7)
  deamido-NAD(+) + L-glutamine + ATP + H2O = L-glutamate + AMP + diphosphate + NAD(+) + H(+) [RHEA:24384]

Sub-pathway: iminoaspartate from L-aspartate (oxidase route)
Step 1 of 1: L-aspartate oxidase (EC 1.4.3.16). Genes: XfasM23_0921 (B2I4R0)
  L-aspartate + O2 = iminosuccinate + H2O2 [RHEA:25876]

Sub-pathway: nicotinate D-ribonucleotide from nicotinate
Step 1 of 1: nicotinate phosphoribosyltransferase (EC 6.3.4.21). Genes: pncB (XfasM23_0385, B2I835)
  5-phospho-alpha-D-ribose 1-diphosphate + nicotinate + ATP + H2O = nicotinate beta-D-ribonucleotide + ADP + phosphate + diphosphate [RHEA:36163]

Sub-pathway: quinolinate from iminoaspartate
Step 1 of 1: quinolinate synthase (EC 2.5.1.72). Genes: nadA (XfasM23_0922, B2I4R1)
  iminosuccinate + dihydroxyacetone phosphate = quinolinate + phosphate + 2 H2O + H(+) [RHEA:25888]

Sub-pathway: nicotinate D-ribonucleotide from quinolinate
Step 1 of 1: nicotinate-nucleotide diphosphorylase (carboxylating) (EC 2.4.2.19). Genes: XfasM23_0920 (B2I4Q9)
  nicotinate beta-D-ribonucleotide + CO2 + diphosphate = quinolinate + 5-phospho-alpha-D-ribose 1-diphosphate + 2 H(+) [RHEA:12733]
